Lysine biosynthesis in Bartonella bacilliformis KC583 KC583 ATCC 35685
Subsystem of EMBL GEMs Bartonella bacilliformis KC583 KC583 ATCC 35685, a genome-scale metabolic model of Bartonella bacilliformis KC583 KC583 ATCC 35685. It holds 3 reactions and 2 genes.
The model file names no subsystems; reactions are grouped by the subsystem or pathway that their identifiers have in BiGG, VMH, KEGG or MetaCyc, so a group may be only a fragment of its pathway.

reaction | equation | compartment | EC | gene rule | PMID
THPAT: L-2,3,4,5-tetrahydrodipicolinate N2-acetyltransferase | Acetyl-CoA + H2O + 2,3,4,5-Tetrahydrodipicolinate => CoA + N-Acetyl-L-2-amino-6-oxopimelate | cytosol | 2.3.1.89 | BARBAKC583_RS04510 [WP_005767400_1] | -
ADAPAT: E N-acetyl-L,L-diaminopimelate aminotransferase | L-Glutamate + N-Acetyl-L-2-amino-6-oxopimelate <=> 2-Oxoglutarate + N6-Acetyl-LL-2,6-diaminoheptanedioate | cytosol | 2.6.1.- | BARBAKC583_RS06280 [WP_005768054_1] | -
DAPDA: N-acetyl-L,L-diaminopimelate deacetylase | H2O + N6-Acetyl-LL-2,6-diaminoheptanedioate <=> LL-2,6-Diaminoheptanedioate + Acetate | cytosol | 3.5.1.47 | - | -